O-Antigen nucleotide sugar biosynthesis - Moraxella nasovis
KEGG pathway mns00541
Organism: Moraxella nasovis (Prokaryotes > Bacteria > other Gammaproteobacteria > Moraxella)
Derived from the reference map by orthology, which does not show that the pathway is active here.
Class: Metabolism > Glycan biosynthesis and metabolism

CMP-KDO biosynthesis, ribulose-5P => CMP-KDO (module M00063, complete in this genome):
1. D-Ribulose 5-phosphate <=> D-Arabinose 5-phosphate. D-Arabinose 5-phosphate <=> D-Ribulose 5-phosphate (R01530, EC 5.3.1.13). Catalysed by arabinose-5-phosphate isomerase: LU293_08680.
2. D-Arabinose 5-phosphate => 3-Deoxy-D-manno-octulosonate 8-phosphate. 3-Deoxy-D-manno-octulosonate 8-phosphate + Orthophosphate <=> Phosphoenolpyruvate + D-Arabinose 5-phosphate + H2O (R03254, EC 2.5.1.55). Catalysed by 2-dehydro-3-deoxyphosphooctonate aldolase (KDO 8-P synthase): kdsA (LU293_07860).
3. 3-Deoxy-D-manno-octulosonate 8-phosphate => 3-Deoxy-D-manno-octulosonate. 3-Deoxy-D-manno-octulosonate 8-phosphate + H2O <=> 3-Deoxy-D-manno-octulosonate + Orthophosphate (R03350, EC 3.1.3.45). Catalysed by 3-deoxy-D-manno-octulosonate 8-phosphate phosphatase (KDO 8-P phosphatase): LU293_08685.
4. 3-Deoxy-D-manno-octulosonate => CMP-3-deoxy-D-manno-octulosonate. CTP + 3-Deoxy-D-manno-octulosonate <=> Diphosphate + CMP-3-deoxy-D-manno-octulosonate (R03351, EC 2.7.7.38). Catalysed by 3-deoxy-manno-octulosonate cytidylyltransferase (CMP-KDO synthetase): kdsB (LU293_00640).

Further reactions:
D-Glucose 1-phosphate <=> UDP-glucose. UTP + D-Glucose 1-phosphate <=> Diphosphate + UDP-glucose (R00289, EC 2.7.7.9). Catalysed by UTP--glucose-1-phosphate uridylyltransferase: LU293_05665.
N-Acetyl-alpha-D-glucosamine 1-phosphate => UDP-N-acetyl-alpha-D-glucosamine. UTP + N-Acetyl-alpha-D-glucosamine 1-phosphate <=> Diphosphate + UDP-N-acetyl-alpha-D-glucosamine (R00416, EC 2.7.7.23). Catalysed by bifunctional UDP-N-acetylglucosamine pyrophosphorylase / glucosamine-1-phosphate N-acetyltransferase: glmU (LU293_05830).

Modules complete in this genome:
CMP-KDO biosynthesis, ribulose-5P => CMP-KDO (M00063)
